Benzoate degradation - Chromobacterium phragmitis IIBBL 274-1
KEGG pathway chrb00362
Organism: Chromobacterium phragmitis IIBBL 274-1 (Prokaryotes > Bacteria > Betaproteobacteria > Chromobacterium)
Genes are placed on KEGG's reference pathway by orthology. The organism may not use every step.
Class: Metabolism > Xenobiotics biodegradation and metabolism

[Reactions]
- 2-Oxo-2,3-dihydrofuran-5-acetate => 3-Oxoadipate. 2-Oxo-2,3-dihydrofuran-5-acetate + H2O <=> 3-Oxoadipate (R02991, EC 3.1.1.24). Catalysed by 3-oxoadipate enol-lactonase: DK843_19785.
- Cyclohexane-1-carboxylate => trans-4-Hydroxycyclohexanecarboxylate. Cyclohexane-1-carboxylate + 2 Reduced ferredoxin + Oxygen + 2 H+ <=> trans-4-Hydroxycyclohexanecarboxylate + 2 Oxidized ferredoxin + H2O (R13327, EC 1.14.15.40). Catalysed by ferredoxin, 2Fe-2S: fdx (DK843_18435).
- 3-Oxoadipyl-CoA => Succinyl-CoA + Acetyl-CoA. Succinyl-CoA + Acetyl-CoA <=> CoA + 3-Oxoadipyl-CoA (R00829, EC 2.3.1.16). Catalysed by acetyl-CoA acyltransferase: DK843_03495.
- 2-Carboxy-2,5-dihydro-5-oxofuran-2-acetate <=> 2-Oxo-2,3-dihydrofuran-5-acetate. 2-Carboxy-2,5-dihydro-5-oxofuran-2-acetate <=> 2-Oxo-2,3-dihydrofuran-5-acetate + CO2 (R03470, EC 4.1.1.44). Catalysed by 4-carboxymuconolactone decarboxylase: DK843_14350.
- 3-Hydroxypimeloyl-CoA => 3-Oxopimeloyl-CoA. 3-Hydroxypimeloyl-CoA + NAD+ <=> 3-Oxopimeloyl-CoA + NADH + H+ (R05305, EC 1.1.1.35). Catalysed by 3-hydroxyacyl-CoA dehydrogenase: DK843_03500.
- 3-Oxopimeloyl-CoA => Glutaryl-CoA. 3-Oxopimeloyl-CoA + CoA <=> Glutaryl-CoA + Acetyl-CoA (R05586, EC 2.3.1.16). Catalysed by acetyl-CoA acyltransferase: DK843_03495.
- Glutaryl-CoA => Crotonoyl-CoA. Glutaryl-CoA + Electron-transferring flavoprotein <=> Crotonoyl-CoA + Reduced electron-transferring flavoprotein + CO2 (R02488, EC 1.3.8.6). Catalysed by glutaryl-CoA dehydrogenase: DK843_10110.
- (S)-3-Hydroxybutanoyl-CoA => Acetoacetyl-CoA. (S)-3-Hydroxybutanoyl-CoA + NADP+ <=> Acetoacetyl-CoA + NADPH + H+ (R01976, EC 1.1.1.157). Catalysed by 3-hydroxybutyryl-CoA dehydrogenase: DK843_00685.
- Acetoacetyl-CoA => Acetyl-CoA. 2 Acetyl-CoA <=> CoA + Acetoacetyl-CoA (R00238, EC 2.3.1.16, 2.3.1.9). Catalysed by acetyl-CoA C-acetyltransferase: DK843_00695, DK843_03835; acetyl-CoA acyltransferase: DK843_03495.
